Organism: Fragaria vesca
Source: MapMan bin assignment (PLAZA 5.0)

Genes assigned to this bin (1):
- FvH4_3g22670

MapMan bin: Protein homeostasis > ubiquitin-proteasome system > ubiquitin-fold protein deconjugation > ubiquitin deconjugation > OTU deubiquitinase activities > deubiquitinase (OTU2)
Identifier: 19.2.3.1.2.2
Parent bin: Protein homeostasis > ubiquitin-proteasome system > ubiquitin-fold protein deconjugation > ubiquitin deconjugation > OTU deubiquitinase activities
